Fatty acid synthesis in Aggregatibacter segnis 933 AAPH 107 59761 2565235
Subsystem of AGORA2 Aggregatibacter segnis 933 AAPH 107 59761 2565235, a genome-scale metabolic model of Aggregatibacter segnis 933 AAPH 107 59761 2565235, version 2.01. It holds 102 reactions and 6 genes.

- proton + Nicotinamide adenine dinucleotide - reduced + trans-Dec-2-enoyl-[acyl-carrier protein] => Decanoyl-ACP (n-C10:0ACP) + Nicotinamide adenine dinucleotide in the cytosol. enoyl-[acyl-carrier-protein] reductase (NADH) (n-C10:0) (EC 1.3.1.9), encoded by ADC59_RS04870.
- Decanoyl-ACP (n-C10:0ACP) + proton + Malonyl-[acyl-carrier protein] => 3-Oxododecanoyl-[acyl-carrier protein] + acyl carrier protein + Carbon dioxide in the cytosol. 3-oxoacyl-[acyl-carrier-protein] synthase (n-C12:0) (EC 2.3.1.41), encoded by (unknown gene and ADC59_RS03440) or ADC59_RS00175.
- 3-Oxododecanoyl-[acyl-carrier protein] + proton + Nicotinamide adenine dinucleotide phosphate - reduced <=> (R)-3-Hydroxydodecanoyl-[acyl-carrier protein] + Nicotinamide adenine dinucleotide phosphate in the cytosol. 3-oxoacyl-[acyl-carrier-protein] reductase (n-C12:0) (EC 1.1.1.100), encoded by ADC59_RS03430.
- acyl carrier protein + Carbon dioxide + Water + Myristoyl-ACP (n-C14:0ACP) + 2 Nicotinamide adenine dinucleotide phosphate => Dodecanoyl-ACP (n-C12:0ACP) + 3 proton + Malonyl-[acyl-carrier protein] + 2 Nicotinamide adenine dinucleotide phosphate - reduced in the cytosol. Fatty-acyl-ACP synthase (n-C14:0ACP), reversed, no gene assigned.
- Dodecanoyl-ACP (n-C12:0ACP) + proton + Malonyl-[acyl-carrier protein] => 3-Oxotetradecanoyl-[acyl-carrier protein] + acyl carrier protein + Carbon dioxide in the cytosol. 3-oxoacyl-[acyl-carrier-protein] synthase (n-C14:0) (EC 2.3.1.41), encoded by (ADC59_RS03440 and unknown gene) or ADC59_RS00175.
- 3-Oxotetradecanoyl-[acyl-carrier protein] + proton + Nicotinamide adenine dinucleotide phosphate - reduced <=> (R)-3-Hydroxytetradecanoyl-[acyl-carrier protein] + Nicotinamide adenine dinucleotide phosphate in the cytosol. 3-oxoacyl-[acyl-carrier-protein] reductase (n-C14:0) (EC 1.1.1.100), encoded by ADC59_RS03430.
- proton + Malonyl-[acyl-carrier protein] + Octanoyl-ACP (n-C8:0ACP) => 3-Oxodecanoyl-[acyl-carrier protein] + acyl carrier protein + Carbon dioxide in the cytosol. 3-oxoacyl-[acyl-carrier-protein] synthase (n-C10:0) (EC 2.3.1.41), encoded by (unknown gene and ADC59_RS03440) or ADC59_RS00175.
- 3-Oxodecanoyl-[acyl-carrier protein] + proton + Nicotinamide adenine dinucleotide phosphate - reduced <=> (R)-3-Hydroxydecanoyl-[acyl-carrier protein] + Nicotinamide adenine dinucleotide phosphate in the cytosol. 3-oxoacyl-[acyl-carrier-protein] reductase (n-C10:0) (EC 1.1.1.100), encoded by ADC59_RS03430.
- 10-methyl-undecanoyl-ACP + proton + Malonyl-[acyl-carrier protein] => 12-methyl-3-oxo-tridecanoyl-ACP + acyl carrier protein + Carbon dioxide in the cytosol. 10-methyl-undecanoyl-ACPmalonyl-[acyl-carrier-protein] C-acyltransferase (decarboxylating) (EC 2.3.1.41), encoded by ADC59_RS03440 and unknown gene.
- 12-methyl-3-oxo-tridecanoyl-ACP + proton + Nicotinamide adenine dinucleotide phosphate - reduced <=> 12-methyl-3-hydroxy-tridecanoyl-ACP + Nicotinamide adenine dinucleotide phosphate in the cytosol. 12-methyl-3-oxo-tridecanoyl-ACPNADP+ oxidoreductase (EC 1.1.1.100), encoded by ADC59_RS03430.
- 10-methyl-dodecanoyl-ACP + proton + Malonyl-[acyl-carrier protein] => 12-methyl-3-oxo-tetra-decanoyl-ACP + acyl carrier protein + Carbon dioxide in the cytosol. 10-methyl-dodecanoyl-ACPmalonyl-[acyl-carrier-protein] C-acyltransferase (decarboxylating) (EC 2.3.1.41), encoded by unknown gene and ADC59_RS03440.
- 12-methyl-3-oxo-tetra-decanoyl-ACP + proton + Nicotinamide adenine dinucleotide phosphate - reduced <=> 12-methyl-3-hydroxy-tetra-decanoyl-ACP + Nicotinamide adenine dinucleotide phosphate in the cytosol. 12-methyl-3-oxo-tetra-decanoyl-ACPNADP+ oxidoreductase (EC 1.1.1.100), encoded by ADC59_RS03430.
- 12-methyl-3-hydroxy-tetra-decanoyl-ACP => 12-methyl-trans-tetra-dec-2-enoyl-ACP + Water in the cytosol. 12-methyl-3-hydroxy-tetra-decanoyl-ACP hydro-lyase (EC 4.2.1.59), no gene assigned.
- 12-methyl-trans-tetra-dec-2-enoyl-ACP + proton + Nicotinamide adenine dinucleotide - reduced => 12-methyl-tetra-decanoyl-ACP + Nicotinamide adenine dinucleotide in the cytosol. 12-methyl-trans-tetra-dec-2-enoyl-ACPNAD+ oxidoreductase (A-specific) (EC 1.3.1.9), encoded by ADC59_RS04870.
- 12-methyl-tetra-decanoyl-ACP + proton + Malonyl-[acyl-carrier protein] => 14-methyl-3-oxo-hexa-decanoyl-ACP + acyl carrier protein + Carbon dioxide in the cytosol. 12-methyl-tetra-decanoyl-ACPmalonyl-[acyl-carrier-protein] C-acyltransferase (decarboxylating) (EC 2.3.1.41), encoded by unknown gene and ADC59_RS03440.
- 14-methyl-3-oxo-hexa-decanoyl-ACP + proton + Nicotinamide adenine dinucleotide phosphate - reduced <=> 14-methyl-3-hydroxy-hexa-decanoyl-ACP + Nicotinamide adenine dinucleotide phosphate in the cytosol. 14-methyl-3-oxo-hexa-decanoyl-ACPNADP+ oxidoreductase (EC 1.1.1.100), encoded by ADC59_RS03430.
- 14-methyl-3-hydroxy-hexa-decanoyl-ACP => 14-methyl-trans-hexa-dec-2-enoyl-ACP + Water in the cytosol. 14-methyl-3-hydroxy-hexa-decanoyl-ACP hydro-lyase (EC 4.2.1.59), no gene assigned.
- 14-methyl-trans-hexa-dec-2-enoyl-ACP + proton + Nicotinamide adenine dinucleotide - reduced => 14-methyl-hexa-decanoyl-ACP + Nicotinamide adenine dinucleotide in the cytosol. 14-methyl-trans-hexa-dec-2-enoyl-ACPNAD+ oxidoreductase (A-specific) (EC 1.3.1.9), encoded by ADC59_RS04870.
- 11-methyl-dodecanoyl-ACP + proton + Malonyl-[acyl-carrier protein] => 13-methyl-3-oxo-tetra-decanoyl-ACP + acyl carrier protein + Carbon dioxide in the cytosol. 11-methyl-dodecanoyl-ACPmalonyl-[acyl-carrier-protein] C-acyltransferase (decarboxylating) (EC 2.3.1.41), encoded by unknown gene and ADC59_RS03440.
- 13-methyl-3-oxo-tetra-decanoyl-ACP + proton + Nicotinamide adenine dinucleotide phosphate - reduced <=> 13-methyl-3-hydroxy-tetra-decanoyl-ACP + Nicotinamide adenine dinucleotide phosphate in the cytosol. 13-methyl-3-oxo-tetra-decanoyl-ACPNADP+ oxidoreductase (EC 1.1.1.100), encoded by ADC59_RS03430.
- 13-methyl-3-hydroxy-tetra-decanoyl-ACP => 13-methyl-trans-tetra-dec-2-enoyl-ACP + Water in the cytosol. 13-methyl-3-hydroxy-tetra-decanoyl-ACP hydro-lyase (EC 4.2.1.59), no gene assigned.
- 13-methyl-trans-tetra-dec-2-enoyl-ACP + proton + Nicotinamide adenine dinucleotide - reduced => 13-methyl-tetra-decanoyl-ACP + Nicotinamide adenine dinucleotide in the cytosol. 13-methyl-trans-tetra-dec-2-enoyl-ACPNAD+ oxidoreductase (A-specific) (EC 1.3.1.9), encoded by ADC59_RS04870.
- 13-methyl-tetra-decanoyl-ACP + proton + Malonyl-[acyl-carrier protein] => 15-methyl-3-oxo-hexa-decanoyl-ACP + acyl carrier protein + Carbon dioxide in the cytosol. 13-methyl-tetra-decanoyl-ACPmalonyl-[acyl-carrier-protein] C-acyltransferase (decarboxylating) (EC 2.3.1.41), encoded by ADC59_RS03440 and unknown gene.
- 15-methyl-3-oxo-hexa-decanoyl-ACP + proton + Nicotinamide adenine dinucleotide phosphate - reduced <=> 15-methyl-3-hydroxy-hexa-decanoyl-ACP + Nicotinamide adenine dinucleotide phosphate in the cytosol. 15-methyl-3-oxo-hexa-decanoyl-ACPNADP+ oxidoreductase (EC 1.1.1.100), encoded by ADC59_RS03430.
- 15-methyl-3-hydroxy-hexa-decanoyl-ACP => 15-methyl-trans-hexa-dec-2-enoyl-ACP + Water in the cytosol. 15-methyl-3-hydroxy-hexa-decanoyl-ACP hydro-lyase (EC 4.2.1.59), no gene assigned.
- 15-methyl-trans-hexa-dec-2-enoyl-ACP + proton + Nicotinamide adenine dinucleotide - reduced => 15-methyl-hexa-decanoyl-ACP + Nicotinamide adenine dinucleotide in the cytosol. 15-methyl-trans-hexa-dec-2-enoyl-ACPNAD+ oxidoreductase (A-specific) (EC 1.3.1.9), encoded by ADC59_RS04870.
- 12-methyl-tridecanoyl-ACP + proton + Malonyl-[acyl-carrier protein] => 14-methyl-3-oxo-pentadecanoyl-ACP + acyl carrier protein + Carbon dioxide in the cytosol. 12-methyl-tridecanoyl-ACPmalonyl-[acyl-carrier-protein] C-acyltransferase (decarboxylating) (EC 2.3.1.41), encoded by ADC59_RS03440 and unknown gene.
- 14-methyl-3-oxo-pentadecanoyl-ACP + proton + Nicotinamide adenine dinucleotide phosphate - reduced <=> 14-methyl-3-hydroxy-pentadecanoyl-ACP + Nicotinamide adenine dinucleotide phosphate in the cytosol. 14-methyl-3-oxo-pentadecanoyl-ACPNADP+ oxidoreductase (EC 1.1.1.100), encoded by ADC59_RS03430.
- proton + Malonyl-[acyl-carrier protein] + Myristoyl-ACP (n-C14:0ACP) => 3-Oxohexadecanoyl-[acyl-carrier protein] + acyl carrier protein + Carbon dioxide in the cytosol. 3-oxoacyl-[acyl-carrier-protein] synthase (n-C16:0) (EC 2.3.1.41), encoded by (unknown gene and ADC59_RS03440) or ADC59_RS00175.
- 3-Oxohexadecanoyl-[acyl-carrier protein] + proton + Nicotinamide adenine dinucleotide phosphate - reduced <=> R-3-hydroxypalmitoyl-[acyl-carrier protein] + Nicotinamide adenine dinucleotide phosphate in the cytosol. 3-oxoacyl-[acyl-carrier-protein] reductase (n-C16:0) (EC 1.1.1.100), encoded by ADC59_RS03430.
- proton + Malonyl-[acyl-carrier protein] + Palmitoyl-ACP (n-C16:0ACP) => 3-Oxooctadecanoyl-[acyl-carrier protein] + acyl carrier protein + Carbon dioxide in the cytosol. 3-oxoacyl-[acyl-carrier-protein] synthase (n-C18:0) (EC 2.3.1.41), encoded by ADC59_RS03440 and unknown gene.
- 3-Oxooctadecanoyl-[acyl-carrier protein] + proton + Nicotinamide adenine dinucleotide phosphate - reduced <=> (R)-3-Hydroxyoctadecanoyl-[acyl-carrier protein] + Nicotinamide adenine dinucleotide phosphate in the cytosol. 3-oxoacyl-[acyl-carrier-protein] reductase (n-C18:0) (EC 1.1.1.100), encoded by ADC59_RS03430.
- 2-methylpropionyl-ACP,isobutyryl-ACP + proton + Malonyl-[acyl-carrier protein] => 4-methyl-3-oxo-pentanoyl-ACP + acyl carrier protein + Carbon dioxide in the cytosol. 2-methylpropionyl-ACPmalonyl-[acyl-carrier-protein] C-acyltransferase (decarboxylating) (EC 2.3.1.41), encoded by unknown gene and ADC59_RS03440.
- 4-methyl-3-oxo-pentanoyl-ACP + proton + Nicotinamide adenine dinucleotide phosphate - reduced <=> 4-methyl-3-hydroxy-pentanoyl-ACP + Nicotinamide adenine dinucleotide phosphate in the cytosol. 4-methyl-3-oxo-pentanoyl-ACPNADP+ oxidoreductase (EC 1.1.1.100), encoded by ADC59_RS03430.
- 3-methylbutanoyl-ACP,isovaleryl-ACP + proton + Malonyl-[acyl-carrier protein] => 5-methyl-3-oxo-hexanoyl-ACP + acyl carrier protein + Carbon dioxide in the cytosol. 3-methylbutanoyl-ACPmalonyl-[acyl-carrier-protein] C-acyltransferase (decarboxylating) (EC 2.3.1.41), encoded by ADC59_RS03440 and unknown gene.
- 5-methyl-3-oxo-hexanoyl-ACP + proton + Nicotinamide adenine dinucleotide phosphate - reduced <=> 5-methyl-3-hydroxy-hexanoyl-ACP + Nicotinamide adenine dinucleotide phosphate in the cytosol. 5-methyl-3-oxo-hexanoyl-ACPNADP+ oxidoreductase (EC 1.1.1.100), encoded by ADC59_RS03430.
- 5-methyl-3-hydroxy-hexanoyl-ACP => 5-methyl-trans-hex-2-enoyl-ACP + Water in the cytosol. 5-methyl-3-hydroxy-hexanoyl-ACP hydro-lyase (EC 4.2.1.59), no gene assigned.
- 5-methyl-trans-hex-2-enoyl-ACP + proton + Nicotinamide adenine dinucleotide - reduced => 5-methyl-hexanoyl-ACP + Nicotinamide adenine dinucleotide in the cytosol. 5-methyl-trans-hex-2-enoyl-ACPNAD+ oxidoreductase (A-specific) (EC 1.3.1.9), encoded by ADC59_RS04870.
- 5-methyl-hexanoyl-ACP + proton + Malonyl-[acyl-carrier protein] => 7-methyl-3-oxo-octanoyl-ACP + acyl carrier protein + Carbon dioxide in the cytosol. 5-methyl-hexanoyl-ACPmalonyl-[acyl-carrier-protein] C-acyltransferase (decarboxylating) (EC 2.3.1.41), encoded by unknown gene and ADC59_RS03440.
- 7-methyl-3-oxo-octanoyl-ACP + proton + Nicotinamide adenine dinucleotide phosphate - reduced <=> 7-methyl-3-hydroxy-octanoyl-ACP + Nicotinamide adenine dinucleotide phosphate in the cytosol. 7-methyl-3-oxo-octanoyl-ACPNADP+ oxidoreductase (EC 1.1.1.100), encoded by ADC59_RS03430.
- 7-methyl-3-hydroxy-octanoyl-ACP => 7-methyl-trans-oct-2-enoyl-ACP + Water in the cytosol. 7-methyl-3-hydroxy-octanoyl-ACP hydro-lyase (EC 4.2.1.59), no gene assigned.
- 7-methyl-trans-oct-2-enoyl-ACP + proton + Nicotinamide adenine dinucleotide - reduced => 7-methyl-octanoyl-ACP + Nicotinamide adenine dinucleotide in the cytosol. 7-methyl-trans-oct-2-enoyl-ACPNAD+ oxidoreductase (A-specific) (EC 1.3.1.9), encoded by ADC59_RS04870.
- 7-methyl-octanoyl-ACP + proton + Malonyl-[acyl-carrier protein] => 9-methyl-3-oxo-decanoyl-ACP + acyl carrier protein + Carbon dioxide in the cytosol. 7-methyl-octanoyl-ACPmalonyl-[acyl-carrier-protein] C-acyltransferase (decarboxylating) (EC 2.3.1.41), encoded by ADC59_RS03440 and unknown gene.
- 9-methyl-3-oxo-decanoyl-ACP + proton + Nicotinamide adenine dinucleotide phosphate - reduced <=> 9-methyl-3-hydroxy-decanoyl-ACP + Nicotinamide adenine dinucleotide phosphate in the cytosol. 9-methyl-3-oxo-decanoyl-ACPNADP+ oxidoreductase (EC 1.1.1.100), encoded by ADC59_RS03430.
- 9-methyl-3-hydroxy-decanoyl-ACP => 9-methyl-trans-dec-2-enoyl-ACP + Water in the cytosol. 9-methyl-3-hydroxy-decanoyl-ACP hydro-lyase (EC 4.2.1.59), no gene assigned.
- 9-methyl-trans-dec-2-enoyl-ACP + proton + Nicotinamide adenine dinucleotide - reduced => 9-methyl-decanoyl-ACP + Nicotinamide adenine dinucleotide in the cytosol. 9-methyl-trans-dec-2-enoyl-ACPNAD+ oxidoreductase (A-specific) (EC 1.3.1.9), encoded by ADC59_RS04870.
- 9-methyl-decanoyl-ACP + proton + Malonyl-[acyl-carrier protein] => 11-methyl-3-oxo-dodecanoyl-ACP + acyl carrier protein + Carbon dioxide in the cytosol. 9-methyl-decanoyl-ACPmalonyl-[acyl-carrier-protein] C-acyltransferase (decarboxylating) (EC 2.3.1.41), encoded by ADC59_RS03440 and unknown gene.
- 11-methyl-3-oxo-dodecanoyl-ACP + proton + Nicotinamide adenine dinucleotide phosphate - reduced <=> 11-methyl-3-hydroxy-dodecanoyl-ACP + Nicotinamide adenine dinucleotide phosphate in the cytosol. 11-methyl-3-oxo-dodecanoyl-ACPNADP+ oxidoreductase (EC 1.1.1.100), encoded by ADC59_RS03430.
- 11-methyl-3-hydroxy-dodecanoyl-ACP => 11-methyl-trans-dodec-2-enoyl-ACP + Water in the cytosol. 11-methyl-3-hydroxy-dodecanoyl-ACP hydro-lyase (EC 4.2.1.59), no gene assigned.
- 11-methyl-trans-dodec-2-enoyl-ACP + proton + Nicotinamide adenine dinucleotide - reduced => 11-methyl-dodecanoyl-ACP + Nicotinamide adenine dinucleotide in the cytosol. 11-methyl-trans-dodec-2-enoyl-ACPNAD+ oxidoreductase (A-specific) (EC 1.3.1.9), encoded by ADC59_RS04870.
- 2-methylbutanoyl-ACP,2-methylbutyryl-ACP + proton + Malonyl-[acyl-carrier protein] => 4-methyl-3-oxo-hexanoyl-ACP + acyl carrier protein + Carbon dioxide in the cytosol. 4-methyl-3-oxo-hexanoyl-ACPmalonyl-[acyl-carrier-protein] C-acyltransferase (decarboxylating) (EC 2.3.1.41), encoded by ADC59_RS03440 and unknown gene.
- 4-methyl-3-oxo-hexanoyl-ACP + proton + Nicotinamide adenine dinucleotide phosphate - reduced <=> 4-methyl-3-hydroxy-hexanoyl-ACP + Nicotinamide adenine dinucleotide phosphate in the cytosol. 4-methyl-3-oxo-hexanoyl-ACPNADP+ oxidoreductase (EC 1.1.1.100), encoded by ADC59_RS03430.
- 4-methyl-3-hydroxy-hexanoyl-ACP => 4-methyl-trans-hex-2-enoyl-ACP + Water in the cytosol. 4-methyl-3-hydroxy-hexanoyl-ACP hydro-lyase (EC 4.2.1.59), no gene assigned.
- 4-methyl-trans-hex-2-enoyl-ACP + proton + Nicotinamide adenine dinucleotide - reduced => 4-methyl-hexanoyl-ACP + Nicotinamide adenine dinucleotide in the cytosol. 4-methyl-trans-hex-2-enoyl-ACPNAD+ oxidoreductase (A-specific) (EC 1.3.1.9), encoded by ADC59_RS04870.
- 4-methyl-hexanoyl-ACP + proton + Malonyl-[acyl-carrier protein] => 6-methyl-3-oxo-octanoyl-ACP + acyl carrier protein + Carbon dioxide in the cytosol. 4-methyl-hexanoyl-ACPmalonyl-[acyl-carrier-protein] C-acyltransferase (decarboxylating) (EC 2.3.1.41), encoded by ADC59_RS03440 and unknown gene.
- 6-methyl-3-oxo-octanoyl-ACP + proton + Nicotinamide adenine dinucleotide phosphate - reduced <=> 6-methyl-3-hydroxy-octanoyl-ACP + Nicotinamide adenine dinucleotide phosphate in the cytosol. 6-methyl-3-oxo-octanoyl-ACPNADP+ oxidoreductase (EC 1.1.1.100), encoded by ADC59_RS03430.
- 6-methyl-3-hydroxy-octanoyl-ACP => 6-methyl-trans-oct-2-enoyl-ACP + Water in the cytosol. 6-methyl-3-hydroxy-octanoyl-ACP hydro-lyase (EC 4.2.1.59), no gene assigned.
- 6-methyl-trans-oct-2-enoyl-ACP + proton + Nicotinamide adenine dinucleotide - reduced => 6-methyl-octanoyl-ACP + Nicotinamide adenine dinucleotide in the cytosol. 6-methyl-trans-oct-2-enoyl-ACPNAD+ oxidoreductase (A-specific) (EC 1.3.1.9), encoded by ADC59_RS04870.
- 6-methyl-octanoyl-ACP + proton + Malonyl-[acyl-carrier protein] => 8-methyl-3-oxo-decanoyl-ACP + acyl carrier protein + Carbon dioxide in the cytosol. 6-methyl-octanoyl-ACPmalonyl-[acyl-carrier-protein] C-acyltransferase (decarboxylating) (EC 2.3.1.41), encoded by ADC59_RS03440 and unknown gene.
- 8-methyl-3-oxo-decanoyl-ACP + proton + Nicotinamide adenine dinucleotide phosphate - reduced <=> 8-methyl-3-hydroxy-decanoyl-ACP + Nicotinamide adenine dinucleotide phosphate in the cytosol. 8-methyl-3-oxo-decanoyl-ACPNADP+ oxidoreductase (EC 1.1.1.100), encoded by ADC59_RS03430.
- 8-methyl-3-hydroxy-decanoyl-ACP => 8-methyl-trans-dec-2-enoyl-ACP + Water in the cytosol. 8-methyl-3-hydroxy-decanoyl-ACP hydro-lyase (EC 4.2.1.59), no gene assigned.
- 8-methyl-trans-dec-2-enoyl-ACP + proton + Nicotinamide adenine dinucleotide - reduced => 8-methyl-decanoyl-ACP + Nicotinamide adenine dinucleotide in the cytosol. 8-methyl-trans-dec-2-enoyl-ACPNAD+ oxidoreductase (A-specific) (EC 1.3.1.9), encoded by ADC59_RS04870.
- 8-methyl-decanoyl-ACP + proton + Malonyl-[acyl-carrier protein] => 10-methyl-3-oxo-dodecanoyl-ACP + acyl carrier protein + Carbon dioxide in the cytosol. 8-methyl-decanoyl-ACPmalonyl-[acyl-carrier-protein] C-acyltransferase (decarboxylating) (EC 2.3.1.41), encoded by unknown gene and ADC59_RS03440.
- 10-methyl-3-oxo-dodecanoyl-ACP + proton + Nicotinamide adenine dinucleotide phosphate - reduced <=> 10-methyl-3-hydroxy-dodecanoyl-ACP + Nicotinamide adenine dinucleotide phosphate in the cytosol. 10-methyl-3-oxo-dodecanoyl-ACPNADP+ oxidoreductase (EC 1.1.1.100), encoded by ADC59_RS03430.
- 10-methyl-3-hydroxy-dodecanoyl-ACP => 10-methyl-trans-dodec-2-enoyl-ACP + Water in the cytosol. 10-methyl-3-hydroxy-dodecanoyl-ACP hydro-lyase (EC 4.2.1.59), no gene assigned.
- 10-methyl-trans-dodec-2-enoyl-ACP + proton + Nicotinamide adenine dinucleotide - reduced => 10-methyl-dodecanoyl-ACP + Nicotinamide adenine dinucleotide in the cytosol. 10-methyl-trans-dodec-2-enoyl-ACPNAD+ oxidoreductase (A-specific) (EC 1.3.1.9), encoded by ADC59_RS04870.
- 4-methyl-pentanoyl-ACP + proton + Malonyl-[acyl-carrier protein] => 6-methyl-3-oxo-heptanoyl-ACP + acyl carrier protein + Carbon dioxide in the cytosol. 4-methyl-pentanoyl-ACPmalonyl-[acyl-carrier-protein] C-acyltransferase (decarboxylating) (EC 2.3.1.41), encoded by ADC59_RS03440 and unknown gene.
- 6-methyl-3-oxo-heptanoyl-ACP + proton + Nicotinamide adenine dinucleotide phosphate - reduced <=> 6-methyl-3-hydroxy-heptanoyl-ACP + Nicotinamide adenine dinucleotide phosphate in the cytosol. 6-methyl-3-oxo-heptanoyl-ACPNADP+ oxidoreductase (EC 1.1.1.100), encoded by ADC59_RS03430.
- Butyryl-ACP (n-C4:0ACP) + proton + Malonyl-[acyl-carrier protein] => 3-Oxohexanoyl-[acyl-carrier protein] + acyl carrier protein + Carbon dioxide in the cytosol. 3-oxoacyl-[acyl-carrier-protein] synthase (n-C6:0) (EC 2.3.1.41), encoded by (ADC59_RS03440 and unknown gene) or ADC59_RS00175.
- 3-Oxohexanoyl-[acyl-carrier protein] + proton + Nicotinamide adenine dinucleotide phosphate - reduced <=> (R)-3-Hydroxyhexanoyl-[acyl-carrier protein] + Nicotinamide adenine dinucleotide phosphate in the cytosol. 3-oxoacyl-[acyl-carrier-protein] reductase (n-C6:0) (EC 1.1.1.100), encoded by ADC59_RS03430.
- 6-methyl-heptanoyl-ACP + proton + Malonyl-[acyl-carrier protein] => 8-methyl-3-oxo-nonanoyl-ACP + acyl carrier protein + Carbon dioxide in the cytosol. 6-methyl-heptanoyl-ACPmalonyl-[acyl-carrier-protein] C-acyltransferase (decarboxylating) (EC 2.3.1.41), encoded by ADC59_RS03440 and unknown gene.
- 8-methyl-3-oxo-nonanoyl-ACP + proton + Nicotinamide adenine dinucleotide phosphate - reduced <=> 8-methyl-3-hydroxy-nonanoyl-ACP + Nicotinamide adenine dinucleotide phosphate in the cytosol. 8-methyl-3-oxo-nonanoyl-ACPNADP+ oxidoreductase (EC 1.1.1.100), encoded by ADC59_RS03430.
- proton + Hexanoyl-ACP (n-C6:0ACP) + Malonyl-[acyl-carrier protein] => 3-Oxooctanoyl-[acyl-carrier protein] + acyl carrier protein + Carbon dioxide in the cytosol. 3-oxoacyl-[acyl-carrier-protein] synthase (n-C8:0) (EC 2.3.1.41), encoded by (ADC59_RS03440 and unknown gene) or ADC59_RS00175.
- 3-Oxooctanoyl-[acyl-carrier protein] + proton + Nicotinamide adenine dinucleotide phosphate - reduced <=> (R)-3-Hydroxyoctanoyl-[acyl-carrier protein] + Nicotinamide adenine dinucleotide phosphate in the cytosol. 3-oxoacyl-[acyl-carrier-protein] reductase (n-C8:0) (EC 1.1.1.100), encoded by ADC59_RS03430.
- 8-methyl-nonanoyl-ACP + proton + Malonyl-[acyl-carrier protein] => 10-methyl-3-oxo-undecanoyl-ACP + acyl carrier protein + Carbon dioxide in the cytosol. 8-methyl-nonanoyl-ACPmalonyl-[acyl-carrier-protein] C-acyltransferase (decarboxylating) (EC 2.3.1.41), encoded by ADC59_RS03440 and unknown gene.
- 10-methyl-3-oxo-undecanoyl-ACP + proton + Nicotinamide adenine dinucleotide phosphate - reduced <=> 10-methyl-3-hydroxy-undecanoyl-ACP + Nicotinamide adenine dinucleotide phosphate in the cytosol. 10-methyl-3-oxo-undecanoyl-ACPNADP+ oxidoreductase (EC 1.1.1.100), encoded by ADC59_RS03430.
- Acetyl-ACP + proton + Malonyl-[acyl-carrier protein] => acyl carrier protein + Acetoacetyl-ACP + Carbon dioxide in the cytosol. beta-ketoacyl-ACP synthase (EC 2.3.1.41), encoded by (ADC59_RS03440 and unknown gene) or ADC59_RS00175.
- Acetoacetyl-ACP + proton + Nicotinamide adenine dinucleotide phosphate - reduced <=> (3R)-3-Hydroxyacyl-[acyl-carrier protein] + Nicotinamide adenine dinucleotide phosphate in the cytosol. 3-oxoacyl-[acyl-carrier-protein] reductase (n-C4:0) (EC 1.1.1.100), encoded by ADC59_RS03430.
- 10-methyl-trans-undec-2-enoyl-ACP + proton + Nicotinamide adenine dinucleotide - reduced => 10-methyl-undecanoyl-ACP + Nicotinamide adenine dinucleotide in the cytosol. 10-methyl-trans-undec-2-enoyl-ACPNAD+ oxidoreductase (A-specific) (EC 1.3.1.9), encoded by ADC59_RS04870.
- proton + Nicotinamide adenine dinucleotide - reduced + trans-Dodec-2-enoyl-[acyl-carrier protein] => Dodecanoyl-ACP (n-C12:0ACP) + Nicotinamide adenine dinucleotide in the cytosol. enoyl-[acyl-carrier-protein] reductase (NADH) (n-C12:0) (EC 1.3.1.9), encoded by ADC59_RS04870.
- 12-methyl-trans-tridec-2-enoyl-ACP + proton + Nicotinamide adenine dinucleotide - reduced => 12-methyl-tridecanoyl-ACP + Nicotinamide adenine dinucleotide in the cytosol. 12-methyl-trans-tridec-2-enoyl-ACPNAD+ oxidoreductase (A-specific) (EC 1.3.1.9), encoded by ADC59_RS04870.
- proton + Nicotinamide adenine dinucleotide - reduced + trans-Tetradec-2-enoyl-[acyl-carrier protein] => Myristoyl-ACP (n-C14:0ACP) + Nicotinamide adenine dinucleotide in the cytosol. enoyl-[acyl-carrier-protein] reductase (NADH) (n-C14:0) (EC 1.3.1.9), encoded by ADC59_RS04870.
- 14-methyl-trans-pentadec-2-enoyl-ACP + proton + Nicotinamide adenine dinucleotide - reduced => 14-methyl-pentadecanoyl-ACP + Nicotinamide adenine dinucleotide in the cytosol. 14-methyl-trans-pentadec-2-enoyl-ACPNAD+ oxidoreductase (A-specific) (EC 1.3.1.9), encoded by ADC59_RS04870.
- proton + Nicotinamide adenine dinucleotide - reduced + trans-Hexadec-2-enoyl-[acyl-carrier protein] => Nicotinamide adenine dinucleotide + Palmitoyl-ACP (n-C16:0ACP) in the cytosol. enoyl-[acyl-carrier-protein] reductase (NADH) (n-C16:0) (EC 1.3.1.9), encoded by ADC59_RS04870.
- proton + Nicotinamide adenine dinucleotide - reduced + trans-octadec-2-enoyl-[acyl-carrier protein] => Nicotinamide adenine dinucleotide + Octadecanoyl-ACP (n-C18:0ACP) in the cytosol. enoyl-[acyl-carrier-protein] reductase (NADH) (n-C18:0) (EC 1.3.1.9), encoded by ADC59_RS04870.
- But-2-enoyl-[acyl-carrier protein] + proton + Nicotinamide adenine dinucleotide - reduced => Butyryl-ACP (n-C4:0ACP) + Nicotinamide adenine dinucleotide in the cytosol. enoyl-[acyl-carrier-protein] reductase (NADH) (n-C4:0) (EC 1.3.1.9), encoded by ADC59_RS04870.
- 4-methyl-trans-pent-2-enoyl-ACP + proton + Nicotinamide adenine dinucleotide - reduced => 4-methyl-pentanoyl-ACP + Nicotinamide adenine dinucleotide in the cytosol. 4-methyl-trans-pent-2-enoyl-ACPNAD+ oxidoreductase (A-specific) (EC 1.3.1.9), encoded by ADC59_RS04870.
- proton + Nicotinamide adenine dinucleotide - reduced + trans-Hex-2-enoyl-[acyl-carrier protein] => Hexanoyl-ACP (n-C6:0ACP) + Nicotinamide adenine dinucleotide in the cytosol. enoyl-[acyl-carrier-protein] reductase (NADH) (n-C6:0) (EC 1.3.1.9), encoded by ADC59_RS04870.
- 6-methyl-trans-hept-2-enoyl-ACP + proton + Nicotinamide adenine dinucleotide - reduced => 6-methyl-heptanoyl-ACP + Nicotinamide adenine dinucleotide in the cytosol. 6-methyl-trans-hept-2-enoyl-ACPNAD+ oxidoreductase (A-specific) (EC 1.3.1.9), encoded by ADC59_RS04870.
- proton + Nicotinamide adenine dinucleotide - reduced + trans-Oct-2-enoyl-[acyl-carrier protein] => Nicotinamide adenine dinucleotide + Octanoyl-ACP (n-C8:0ACP) in the cytosol. enoyl-[acyl-carrier-protein] reductase (NADH) (n-C8:0) (EC 1.3.1.9), encoded by ADC59_RS04870.
- 8-methyl-trans-non-2-enoyl-ACP + proton + Nicotinamide adenine dinucleotide - reduced => 8-methyl-nonanoyl-ACP + Nicotinamide adenine dinucleotide in the cytosol. 8-methyl-trans-non-2-enoyl-ACPNAD+ oxidoreductase (A-specific) (EC 1.3.1.9), encoded by ADC59_RS04870.
- ATP + Coenzyme A + tetradecanoate (n-C14:0) => AMP + Diphosphate + Tetradecanoyl-CoA (n-C14:0CoA) in the cytosol. Fatty-Acid- Coenzyme A Ligase (Tetradecanoate) (EC 6.2.1.3), encoded by ADC59_RS04680 or ADC59_RS03335.
- ATP + Coenzyme A + Hexadecanoate (n-C16:0) => AMP + Palmitoyl-CoA (n-C16:0CoA) + Diphosphate in the cytosol. C160 Fatty Acid Activation (EC 6.2.1.3), encoded by ADC59_RS04680 or ADC59_RS03335.
- ATP + Coenzyme A + Hexadecenoate (n-C16:1) <=> AMP + Hexadecenoyl-CoA (n-C16:1CoA) + Diphosphate in the cytosol. Fatty-Acid- Coenzyme A Ligase (Hexadecenoate), encoded by ADC59_RS03335 or ADC59_RS04680.
- ATP + Coenzyme A + octadecanoate (n-C18:0) => AMP + Diphosphate + Stearoyl-CoA (n-C18:0CoA) in the cytosol. C180 Fatty Acid Activation (EC 6.2.1.3), encoded by ADC59_RS04680 or ADC59_RS03335.
- ATP + Coenzyme A + octadecenoate (n-C18:1) => AMP + Octadecenoyl-CoA (n-C18:1CoA) + Diphosphate in the cytosol. C181 Fatty Acid Activation (EC 6.2.1.3), encoded by ADC59_RS03335 or ADC59_RS04680.
- ATP + Coenzyme A + Fatty acid (Anteiso-C15:0) <=> fa4coa,Anteiso-C15:0 CoA Anteisopentadecanoyl-CoA + AMP + Diphosphate in the cytosol. fatty-acid--CoA ligase (ANTEISO15) (EC 6.2.1.3), encoded by ADC59_RS03335 or ADC59_RS04680.
- ATP + Coenzyme A + Fatty acid (Anteiso-C17:0) <=> fa12coa,Anteiso-C17:0 CoA Anteisoheptadecanoyl-CoA + AMP + Diphosphate in the cytosol. fatty-acid--CoA ligase (ANTEISO17) (EC 6.2.1.3), encoded by ADC59_RS04680 or ADC59_RS03335.
- ATP + Coenzyme A + Fatty acid (Iso-C14:0) <=> AMP + fa1coa,Iso-C14:0 CoA Isotetradecanoyl-CoA + Diphosphate in the cytosol. fatty-acid--CoA ligase (ISO14) (EC 6.2.1.3), encoded by ADC59_RS03335 or ADC59_RS04680.
- ATP + Coenzyme A + Fatty acid (Iso-C15:0) <=> AMP + fa3coa,Iso-C15:0 CoA Isopentadecanoyl-CoA + Diphosphate in the cytosol. fatty-acid--CoA ligase (ISO15) (EC 6.2.1.3), encoded by ADC59_RS04680 or ADC59_RS03335.
- ATP + Coenzyme A + Fatty acid (iso-C16:0) <=> AMP + fa6coa,Iso-C16:0 CoA Isohexadecanoyl-CoA + Diphosphate in the cytosol. fatty-acid--CoA ligase (ISO16) (EC 6.2.1.3), encoded by ADC59_RS04680 or ADC59_RS03335.
- ATP + Coenzyme A + Fatty acid (Iso-C17:0) <=> AMP + fa11coa, Iso-C17:0 CoA Isoheptadecanoyl-CoA + Diphosphate in the cytosol. fatty-acid--CoA ligase (ISO17) (EC 6.2.1.3), encoded by ADC59_RS03335 or ADC59_RS04680.

Genes: ADC59_RS03430, ADC59_RS03440, ADC59_RS00175, ADC59_RS04870, ADC59_RS04680, ADC59_RS03335